F511_16461 targets
Dorcoceras hygrometricum, PlantRegMap

Method: promoter motif matches that lie in conserved elements or pass the FunTFBS conservation filter

Targets with a functional binding site (FunTFBS) (396):
F511_00381, F511_41479, F511_28828, F511_07197, F511_26337, F511_15636, F511_08255, F511_24660, F511_30678, F511_22981, F511_31403, F511_00897, F511_02887, F511_13671, F511_15701, F511_35105, F511_26581, F511_20102, F511_40156, F511_03000, F511_08996, F511_05977, F511_00359, F511_01355, F511_02456,
F511_23888, F511_17637, F511_21291, F511_22849, F511_03022, F511_06522, F511_19187, F511_09766, F511_01187, F511_08895, F511_17663, F511_00484, F511_17338, F511_05148, F511_02970, F511_25835, F511_09311, F511_14033, F511_20839, F511_03340, F511_15718, F511_12231, F511_03413, F511_31620, F511_03596,
F511_03829, F511_07104, F511_20176, F511_18248, F511_11703, F511_32890, F511_05751, F511_18109, F511_14533, F511_28668, F511_34802, F511_41836, F511_18247, F511_05500, F511_16907, F511_03023, F511_21963, F511_28988, F511_08876, F511_05476, F511_33931, F511_02594, F511_20184, F511_04604, F511_14596,
F511_01797, F511_02039, F511_07097, F511_28333, F511_15376, F511_26026, F511_33955, F511_23077, F511_05346, F511_28258, F511_29922, F511_04945, F511_20106, F511_21711, F511_41862, F511_33538, F511_03040, F511_15625, F511_09923, F511_35516, F511_01261, F511_34489, F511_02549, F511_25796, F511_21722,
F511_40200, F511_24071, F511_38676, F511_36160, F511_32882, F511_41770, F511_34679, F511_30123, F511_03438, F511_10715, F511_01255, F511_10191, F511_17815, F511_01133, F511_04180, F511_35005, F511_01636, F511_07026, F511_03090, F511_22703, F511_02880, F511_14023, F511_15258, F511_08884, F511_12603,
F511_03463, F511_05137, F511_26605, F511_20360, F511_33230, F511_06519, F511_27908, F511_15646, F511_09918, F511_16505, F511_05693, F511_04476, F511_10677, F511_12200, F511_34916, F511_06958, F511_00899, F511_39473, F511_39557, F511_22006, F511_24170, F511_04090, F511_03251, F511_07903, F511_37796,
F511_05381, F511_06849, F511_12510, F511_41999, F511_03216, F511_27398, F511_20177, F511_01084, F511_18496, F511_26140, F511_15321, F511_40088, F511_26135, F511_13747, F511_26422, F511_07898, F511_02201, F511_32531, F511_30686, F511_13317, F511_35948, F511_01973, F511_03748, F511_38108, F511_31774,
F511_18810, F511_03210, F511_21739, F511_14084, F511_06360, F511_41259, F511_20130, F511_01593, F511_07319, F511_21911, F511_38079, F511_11980, F511_06647, F511_08842, F511_23804, F511_05624, F511_38343, F511_04713, F511_09267, F511_10568, F511_08653, F511_20123, F511_00392, F511_21957, F511_04082,
F511_34371, F511_28242, F511_03213, F511_42291, F511_41588, F511_24587, F511_34018, F511_22578, F511_12526, F511_18648, F511_23896, F511_01025, F511_22181, F511_19369, F511_02575, F511_39809, F511_33112, F511_19866, F511_13683, F511_35658, F511_09318, F511_38037, F511_08185, F511_15378, F511_01770,
F511_27673, F511_24774, F511_09192, F511_40811, F511_12405, F511_10471, F511_16740, F511_20459, F511_18377, F511_23061, F511_01522, F511_40062, F511_20535, F511_40596, F511_38432, F511_00737, F511_31188, F511_27578, F511_06517, F511_04095, F511_10232, F511_36584, F511_17874, F511_06499, F511_34493,
F511_13668, F511_06270, F511_22860, F511_33083, F511_14025, F511_14317, F511_10760, F511_01639, F511_07246, F511_39970, F511_39858, F511_03031, F511_10654, F511_09298, F511_02481, F511_00673, F511_09894, F511_13701, F511_07041, F511_00391, F511_00851, F511_04809, F511_08941, F511_38227, F511_01746,
F511_23109, F511_23455, F511_12514, F511_04939, F511_32959, F511_16738, F511_03073, F511_11536, F511_36064, F511_31845, F511_27907, F511_01809, F511_06804, F511_21791, F511_18058, F511_11424, F511_04512, F511_40029, F511_34344, F511_13908, F511_03549, F511_00735, F511_39330, F511_06121, F511_38082,
F511_19290, F511_14096, F511_42219, F511_11444, F511_10803, F511_21338, F511_06440, F511_33113, F511_10520, F511_21032, F511_06476, F511_41384, F511_12745, F511_19304, F511_32180, F511_14929, F511_04572, F511_11696, F511_31185, F511_21483, F511_19350, F511_14408, F511_20158, F511_42505, F511_01336,
F511_31621, F511_08373, F511_25504, F511_14077, F511_18207, F511_06837, F511_18517, F511_07965, F511_15103, F511_37128, F511_12746, F511_11234, F511_25859, F511_03830, F511_18792, F511_09989, F511_10748, F511_01320, F511_30879, F511_39243, F511_24252, F511_15986, F511_24783, F511_02546, F511_09493,
F511_13656, F511_07338, F511_31742, F511_28768, F511_10761, F511_11314, F511_00677, F511_11677, F511_13713, F511_08560, F511_03008, F511_14743, F511_33472, F511_10096, F511_05023, F511_02878, F511_25616, F511_25943, F511_40306, F511_21397, F511_42185, F511_09325, F511_04647, F511_36879, F511_01523,
F511_21400, F511_37604, F511_40164, F511_12757, F511_12414, F511_03027, F511_14678, F511_32065, F511_20017, F511_12101, F511_26070, F511_21388, F511_30071, F511_01428, F511_06109, F511_38157, F511_13933, F511_28473, F511_32265, F511_00811, F511_30388

Targets with a motif in a conserved element (931):
F511_00074, F511_00084, F511_00162, F511_00204, F511_00209, F511_00211, F511_00213, F511_00215, F511_00299, F511_00315, F511_00332, F511_00342, F511_00383, F511_00426, F511_00445, F511_00508, F511_00539, F511_00554, F511_00569, F511_00571, F511_00580, F511_00592, F511_00619, F511_00620, F511_00623,
F511_00651, F511_00669, F511_00670, F511_00687, F511_00696, F511_00719, F511_00736, F511_00741, F511_00762, F511_00767, F511_00775, F511_00842, F511_00883, F511_00915, F511_00927, F511_00933, F511_01018, F511_01021, F511_01132, F511_01158, F511_01191, F511_01193, F511_01203, F511_01268, F511_01297,
F511_01304, F511_01307, F511_01316, F511_01323, F511_01357, F511_01359, F511_01360, F511_01404, F511_01418, F511_01452, F511_01460, F511_01524, F511_01567, F511_01625, F511_01643, F511_01646, F511_01648, F511_01771, F511_01780, F511_01823, F511_01828, F511_01862, F511_01885, F511_01896, F511_01906,
F511_01933, F511_01937, F511_01943, F511_01957, F511_01975, F511_01979, F511_01991, F511_02014, F511_02015, F511_02056, F511_02063, F511_02083, F511_02190, F511_02251, F511_02317, F511_02447, F511_02449, F511_02450, F511_02499, F511_02550, F511_02556, F511_02558, F511_02764, F511_02850, F511_02893,
F511_02903, F511_02925, F511_02931, F511_03037, F511_03044, F511_03114, F511_03116, F511_03121, F511_03126, F511_03158, F511_03162, F511_03191, F511_03192, F511_03194, F511_03209, F511_03232, F511_03261, F511_03278, F511_03287, F511_03295, F511_03315, F511_03320, F511_03343, F511_03362, F511_03389,
F511_03395, F511_03449, F511_03490, F511_03555, F511_03611, F511_03625, F511_03653, F511_03665, F511_03744, F511_03785, F511_03831, F511_03870, F511_03901, F511_03903, F511_03958, F511_03960, F511_04012, F511_04042, F511_04060, F511_04078, F511_04134, F511_04144, F511_04148, F511_04161, F511_04162,
F511_04274, F511_04344, F511_04396, F511_04398, F511_04424, F511_04460, F511_04491, F511_04494, F511_04498, F511_04544, F511_04571, F511_04579, F511_04669, F511_04711, F511_04732, F511_04736, F511_04737, F511_04740, F511_04791, F511_04877, F511_04915, F511_04916, F511_05027, F511_05028, F511_05077,
F511_05079, F511_05134, F511_05136, F511_05167, F511_05169, F511_05182, F511_05215, F511_05222, F511_05229, F511_05282, F511_05305, F511_05367, F511_05441, F511_05682, F511_05689, F511_05692, F511_05709, F511_05711, F511_05740, F511_05791, F511_05810, F511_05832, F511_05834, F511_05932, F511_06054,
F511_06058, F511_06125, F511_06171, F511_06173, F511_06184, F511_06223, F511_06236, F511_06356, F511_06400, F511_06409, F511_06435, F511_06480, F511_06481, F511_06495, F511_06556, F511_06566, F511_06581, F511_06655, F511_06693, F511_06737, F511_06738, F511_06774, F511_06894, F511_06910, F511_06913,
F511_06916, F511_06932, F511_06963, F511_07066, F511_07095, F511_07123, F511_07254, F511_07305, F511_07337, F511_07460, F511_07473, F511_07563, F511_07571, F511_07575, F511_07610, F511_07611, F511_07612, F511_07633, F511_07658, F511_07684, F511_07718, F511_07743, F511_07789, F511_07895, F511_07960,
F511_07970, F511_07981, F511_07984, F511_08169, F511_08188, F511_08224, F511_08263, F511_08279, F511_08333, F511_08355, F511_08370, F511_08436, F511_08457, F511_08474, F511_08559, F511_08610, F511_08637, F511_08657, F511_08658, F511_08760, F511_08765, F511_08794, F511_08845, F511_08940, F511_08990,
F511_09159, F511_09168, F511_09177, F511_09218, F511_09253, F511_09265, F511_09279, F511_09301, F511_09302, F511_09499, F511_09536, F511_09579, F511_09580, F511_09593, F511_09596, F511_09610, F511_09720, F511_09892, F511_09975, F511_09976, F511_09984, F511_09986, F511_10025, F511_10027, F511_10143,
F511_10259, F511_10305, F511_10319, F511_10324, F511_10329, F511_10363, F511_10368, F511_10404, F511_10427, F511_10445, F511_10456, F511_10460, F511_10496, F511_10524, F511_10528, F511_10596, F511_10623, F511_10641, F511_10653, F511_10661, F511_10753, F511_10768, F511_10787, F511_10798, F511_10852,
F511_10854, F511_10887, F511_10920, F511_10962, F511_10983, F511_10997, F511_11037, F511_11041, F511_11060, F511_11063, F511_11074, F511_11127, F511_11137, F511_11222, F511_11291, F511_11310, F511_11358, F511_11359, F511_11395, F511_11442, F511_11499, F511_11561, F511_11592, F511_11646, F511_11689,
F511_11698, F511_11774, F511_11778, F511_11789, F511_11802, F511_11805, F511_11848, F511_12119, F511_12159, F511_12171, F511_12182, F511_12185, F511_12194, F511_12201, F511_12207, F511_12218, F511_12338, F511_12451, F511_12686, F511_12691, F511_12711, F511_12763, F511_12993, F511_12998, F511_13072,
F511_13126, F511_13136, F511_13148, F511_13256, F511_13455, F511_13536, F511_13616, F511_13617, F511_13708, F511_13714, F511_13725, F511_13729, F511_13796, F511_13934, F511_14008, F511_14017, F511_14045, F511_14094, F511_14157, F511_14234, F511_14246, F511_14261, F511_14481, F511_14535, F511_14538,
F511_14555, F511_14560, F511_14561, F511_14563, F511_14649, F511_14665, F511_14684, F511_14688, F511_14735, F511_14738, F511_14765, F511_14966, F511_14980, F511_15021, F511_15078, F511_15199, F511_15222, F511_15228, F511_15392, F511_15624, F511_15655, F511_15682, F511_15721, F511_15791, F511_15878,
F511_15899, F511_15915, F511_15992, F511_16117, F511_16127, F511_16256, F511_16278, F511_16304, F511_16347, F511_16365, F511_16398, F511_16442, F511_16451, F511_16475, F511_16580, F511_16645, F511_16694, F511_16843, F511_16845, F511_16875, F511_16901, F511_16930, F511_16962, F511_17075, F511_17113,
F511_17150, F511_17291, F511_17308, F511_17356, F511_17525, F511_17706, F511_17714, F511_17731, F511_17800, F511_17850, F511_17950, F511_18039, F511_18076, F511_18123, F511_18125, F511_18145, F511_18195, F511_18250, F511_18259, F511_18284, F511_18374, F511_18405, F511_18450, F511_18476, F511_18485,
F511_18486, F511_18590, F511_18634, F511_18635, F511_18663, F511_18713, F511_18730, F511_18788, F511_18955, F511_18967, F511_18969, F511_18971, F511_18991, F511_18992, F511_19034, F511_19136, F511_19275, F511_19336, F511_19394, F511_19400, F511_19480, F511_19553, F511_19561, F511_19598, F511_19644,
F511_19665, F511_19666, F511_19682, F511_19688, F511_19692, F511_19706, F511_19872, F511_19878, F511_20001, F511_20014, F511_20113, F511_20149, F511_20159, F511_20169, F511_20279, F511_20347, F511_20386, F511_20405, F511_20525, F511_20625, F511_20707, F511_20750, F511_20753, F511_20832, F511_20833,
F511_20895, F511_21056, F511_21095, F511_21096, F511_21212, F511_21232, F511_21361, F511_21377, F511_21379, F511_21413, F511_21422, F511_21427, F511_21490, F511_21587, F511_21599, F511_21601, F511_21604, F511_21628, F511_21659, F511_21682, F511_21701, F511_21705, F511_21712, F511_21716, F511_21730,
F511_21760, F511_21876, F511_21936, F511_21941, F511_21961, F511_21996, F511_21998, F511_22023, F511_22039, F511_22047, F511_22059, F511_22159, F511_22255, F511_22340, F511_22381, F511_22391, F511_22437, F511_22442, F511_22451, F511_22489, F511_22568, F511_22595, F511_22597, F511_22604, F511_22620,
F511_22803, F511_22845, F511_22853, F511_22857, F511_22933, F511_22966, F511_22982, F511_23018, F511_23038, F511_23059, F511_23097, F511_23125, F511_23186, F511_23192, F511_23211, F511_23248, F511_23257, F511_23327, F511_23331, F511_23417, F511_23463, F511_23466, F511_23536, F511_23537, F511_23606,
F511_23623, F511_23704, F511_23731, F511_23842, F511_23873, F511_23878, F511_23914, F511_23969, F511_23970, F511_24006, F511_24094, F511_24141, F511_24237, F511_24248, F511_24336, F511_24338, F511_24387, F511_24452, F511_24468, F511_24490, F511_24562, F511_24565, F511_24568, F511_24607, F511_24658,
F511_24701, F511_24727, F511_24824, F511_24826, F511_24873, F511_24878, F511_24896, F511_24988, F511_25029, F511_25189, F511_25249, F511_25252, F511_25349, F511_25380, F511_25417, F511_25508, F511_25515, F511_25596, F511_25657, F511_25693, F511_25772, F511_25904, F511_25908, F511_25953, F511_26083,
F511_26084, F511_26185, F511_26239, F511_26268, F511_26376, F511_26397, F511_26413, F511_26435, F511_26447, F511_26513, F511_26518, F511_26519, F511_26525, F511_26542, F511_26558, F511_26588, F511_26599, F511_26656, F511_26704, F511_26713, F511_26716, F511_27018, F511_27021, F511_27092, F511_27113,
F511_27118, F511_27192, F511_27250, F511_27295, F511_27357, F511_27396, F511_27415, F511_27419, F511_27736, F511_27874, F511_28038, F511_28116, F511_28240, F511_28244, F511_28249, F511_28377, F511_28381, F511_28410, F511_28495, F511_28561, F511_28658, F511_28772, F511_28896, F511_28945, F511_28975,
F511_29068, F511_29141, F511_29191, F511_29217, F511_29237, F511_29238, F511_29255, F511_29265, F511_29269, F511_29289, F511_29386, F511_29437, F511_29453, F511_29460, F511_29462, F511_29535, F511_29545, F511_29631, F511_29660, F511_29729, F511_29754, F511_29758, F511_29780, F511_29801, F511_29820,
F511_29912, F511_29990, F511_30058, F511_30060, F511_30103, F511_30145, F511_30160, F511_30168, F511_30292, F511_30350, F511_30358, F511_30412, F511_30546, F511_30571, F511_30603, F511_30636, F511_30844, F511_30939, F511_30948, F511_30951, F511_30987, F511_31028, F511_31144, F511_31406, F511_31441,
F511_31444, F511_31510, F511_31563, F511_31615, F511_31637, F511_31712, F511_31724, F511_31867, F511_31903, F511_32026, F511_32038, F511_32109, F511_32188, F511_32207, F511_32261, F511_32313, F511_32417, F511_32440, F511_32660, F511_32734, F511_32781, F511_32877, F511_32881, F511_32970, F511_33070,
F511_33071, F511_33076, F511_33135, F511_33162, F511_33184, F511_33314, F511_33479, F511_33503, F511_33536, F511_33745, F511_33965, F511_33982, F511_34059, F511_34117, F511_34170, F511_34290, F511_34327, F511_34360, F511_34383, F511_34487, F511_34502, F511_34677, F511_34699, F511_34739, F511_34740,
F511_34745, F511_34751, F511_34776, F511_34838, F511_34933, F511_35008, F511_35011, F511_35082, F511_35137, F511_35274, F511_35382, F511_35425, F511_35442, F511_35468, F511_35550, F511_35567, F511_35603, F511_35635, F511_35697, F511_35773, F511_35774, F511_35790, F511_35836, F511_36080, F511_36169,
F511_36186, F511_36210, F511_36335, F511_36340, F511_36456, F511_36511, F511_36512, F511_36561, F511_36599, F511_36628, F511_36890, F511_36943, F511_36969, F511_36998, F511_37012, F511_37077, F511_37086, F511_37111, F511_37133, F511_37143, F511_37158, F511_37258, F511_37303, F511_37367, F511_37412,
F511_37445, F511_37479, F511_37652, F511_37672, F511_37743, F511_37744, F511_37753, F511_37781, F511_37793, F511_37803, F511_37814, F511_37938, F511_37996, F511_38017, F511_38038, F511_38062, F511_38195, F511_38274, F511_38449, F511_38603, F511_38681, F511_38720, F511_38748, F511_38750, F511_38881,
F511_38911, F511_38913, F511_39029, F511_39069, F511_39091, F511_39098, F511_39167, F511_39173, F511_39199, F511_39223, F511_39276, F511_39290, F511_39305, F511_39326, F511_39327, F511_39469, F511_39535, F511_39695, F511_39701, F511_39819, F511_39892, F511_39944, F511_39997, F511_40091, F511_40234,
F511_40318, F511_40435, F511_40481, F511_40484, F511_40587, F511_40612, F511_40659, F511_40677, F511_40706, F511_40729, F511_40983, F511_41026, F511_41156, F511_41178, F511_41276, F511_41400, F511_41431, F511_41458, F511_41525, F511_41639, F511_41663, F511_41779, F511_41872, F511_42086, F511_42126,
F511_42159, F511_42162, F511_42440, F511_42486, F511_42695, F511_42780
